Valine, leucine and isoleucine biosynthesis - Streptococcus hillyeri
KEGG pathway shil00290
Organism: Streptococcus hillyeri (Prokaryotes > Bacteria > Bacilli > Streptococcus)
Projected from a reference pathway through KEGG orthologs, so not all of it need apply to this organism.
Only part of this genome's gene assignments is listed here.
Class: Metabolism > Amino acid metabolism

[Isoleucine biosynthesis, threonine => 2-oxobutanoate => isoleucine (module M00570, complete in this genome)]
Step 1: L-Threonine => 2-Oxobutanoate. L-Threonine <=> 2-Oxobutanoate + Ammonia (R00996, EC 4.3.1.19). Catalysed by threonine dehydratase: ilvA (AB6M99_09615).
Step 2: 2-Oxobutanoate => (S)-2-Aceto-2-hydroxybutanoate. Pyruvate + 2-Oxobutanoate <=> (S)-2-Aceto-2-hydroxybutanoate + CO2 (R08648, EC 2.2.1.6). Catalysed by acetolactate synthase I/III small subunit: ilvN (AB6M99_09630).
Step 3: (S)-2-Aceto-2-hydroxybutanoate <=> (R)-3-Hydroxy-3-methyl-2-oxopentanoate (R05069, EC 1.1.1.86). Catalysed by ketol-acid reductoisomerase: ilvC (AB6M99_09625).
Step 4: (R)-3-Hydroxy-3-methyl-2-oxopentanoate <=> (R)-2,3-Dihydroxy-3-methylpentanoate. (R)-2,3-Dihydroxy-3-methylpentanoate + NADP+ <=> (R)-3-Hydroxy-3-methyl-2-oxopentanoate + NADPH + H+ (R05068, EC 1.1.1.86). Catalysed by ketol-acid reductoisomerase: ilvC.
Step 5: (R)-2,3-Dihydroxy-3-methylpentanoate => (S)-3-Methyl-2-oxopentanoic acid. Reaction R05070.
Step 6: (S)-3-Methyl-2-oxopentanoic acid => L-Isoleucine. Reaction R02199.

[Further reactions]
Pyruvate => (S)-2-Acetolactate. (S)-2-Acetolactate + CO2 <=> 2 Pyruvate (R00226, EC 2.2.1.6). Catalysed by acetolactate synthase I/III small subunit: ilvN.
(S)-2-Acetolactate <=> 3-Hydroxy-3-methyl-2-oxobutanoic acid (R05071, EC 1.1.1.86). Catalysed by ketol-acid reductoisomerase: ilvC.
3-Hydroxy-3-methyl-2-oxobutanoic acid <=> (R)-2,3-Dihydroxy-3-methylbutanoate. (R)-2,3-Dihydroxy-3-methylbutanoate + NADP+ <=> 3-Hydroxy-3-methyl-2-oxobutanoic acid + NADPH + H+ (R04440, EC 1.1.1.86). Catalysed by ketol-acid reductoisomerase: ilvC.
(R)-2-Methylmalate => 2-Methylmaleate. (R)-2-Methylmalate <=> 2-Methylmaleate + H2O (R03896, EC 4.2.1.35). Catalysed by 3-isopropylmalate/(R)-2-methylmalate dehydratase small subunit: leuD (AB6M99_05265).
2-Methylmaleate => D-erythro-3-Methylmalate. 2-Methylmaleate + H2O <=> D-erythro-3-Methylmalate (R03898, EC 4.2.1.35). Catalysed by 3-isopropylmalate/(R)-2-methylmalate dehydratase small subunit: leuD.
alpha-Isopropylmalate <=> 2-Isopropylmaleate. alpha-Isopropylmalate <=> 2-Isopropylmaleate + H2O (R03968, EC 4.2.1.33). Catalysed by 3-isopropylmalate/(R)-2-methylmalate dehydratase small subunit: leuD.
(2R,3S)-3-Isopropylmalate <=> 2-Isopropylmaleate. (2R,3S)-3-Isopropylmalate <=> 2-Isopropylmaleate + H2O (R04001, EC 4.2.1.33). Catalysed by 3-isopropylmalate/(R)-2-methylmalate dehydratase small subunit: leuD.

[Modules complete in this genome]
Isoleucine biosynthesis, threonine => 2-oxobutanoate => isoleucine (M00570)
